Levilactobacillus brevis ATCC 367
=================================

Carbohydrate-active enzymes of this genome, by CAZy family (locus or protein name [GenBank protein]).
Taxonomy ID: 387344
Lineage: cellular organisms; Bacteria; Bacillati; Bacillota; Bacilli; Lactobacillales; Lactobacillaceae; Levilactobacillus; Levilactobacillus brevis
Glycoside Hydrolases (GH) in 24 proteins; GlycosylTransferases (GT) in 15 proteins; Carbohydrate Esterases (CE) in 2 proteins; Carbohydrate-Binding Modules (CBM) in 6 proteins

GH1
  LVIS_0465 [ABJ63623.1]
GH2
  LVIS_0138 [ABJ63308.1]
  β-galactosidase (LVIS_2259 + LVIS_2258) [ABJ65308.1]
GH3
  β-glucosidase (LVIS_1961) [ABJ65020.1]
GH8
  LVIS_1968 [ABJ65027.1]
GH13
  LVIS_0309 [ABJ63475.1]
  LVIS_2180 [ABJ65230.1]
GH25
  LVIS_0304 [ABJ63470.1]
  LVIS_1072 [ABJ64204.1]
  LVIS_1583 [ABJ64660.1]
  LVIS_1967 [ABJ65026.1]
GH30
  LVIS_2226 (LcGUS30) [ABJ65276.1]
GH31
  LVIS_0137 [ABJ63307.1]
  LVIS_0462 [ABJ63620.1]
GH36
  LVIS_1758 (LbR11) [ABJ64825.1]
GH43
  LVIS_1748 (Abf3) [ABJ64815.1]
GH43+CBM91
  LVIS_0375 (XynB1) [ABJ63538.1]
  β-xylosidase (LbX; XynB2; LVIS_2285) [ABJ65333.1]
GH51
  α-L-arabinofuranosidase (LVIS_1750) [ABJ64817.1]
  α-L-arabinofuranosidase (LVIS_2221) [ABJ65271.1]
GH65
  LVIS_0358 [ABJ63523.1]
  LVIS_1517 [ABJ64612.1]
GH73
  LVIS_0690 [ABJ63833.1]
  LVIS_1799 [ABJ64864.1]
GT2
  LVIS_0303 [ABJ63469.1]
  LVIS_0891 [ABJ64027.1]
  LVIS_1066 [ABJ64199.1]
  LVIS_1575 (probable fragment) [ABJ64653.1]
GT4
  LVIS_1464 [ABJ64561.1]
  LVIS_1465 [ABJ64562.1]
  LVIS_1549 [ABJ64628.1]
  LVIS_1550 [ABJ64629.1]
GT26
  LVIS_0542 [ABJ63691.1]
GT28
  LVIS_1449 [ABJ64547.1]
GT51
  LVIS_0851 [ABJ63993.1]
  LVIS_1489 [ABJ64586.1]
GT119
  LVIS_1402 [ABJ64500.1]
  LVIS_1272 [ABJ64377.1]
  LVIS_2158 [ABJ65209.1]
CE4
  LVIS_2270 [ABJ65318.1]
CE9
  LVIS_0539 [ABJ63688.1]
CBM50
  LVIS_0120 [ABJ63291.1]
  LVIS_0123 [ABJ63294.1]
  LVIS_0775 [ABJ63918.1]
CBM50+CBM50
  LVIS_1417 [ABJ64515.1]